Organism: Homo sapiens

Components:
- CPXCR1 (CPX chromosomal region candidate gene 1 protein, UniProt Q8N123)
- FNIP1 (Folliculin-interacting protein 1, UniProt Q8TF40)
- VTA1 (Vacuolar protein sorting-associated protein VTA1 homolog, UniProt Q9NP79)
- FNIP2 (Folliculin-interacting protein 2, UniProt Q9P278)
- ZNF215 (Zinc finger protein 215, UniProt Q9UL58)

hu.MAP: huMAP3_00964.1
Evidence: machine learning method evidence used in automatic assertion (ECO:0008004)

Complex: Predicted complex CPXCR1-FNIP1-FNIP2-VTA1 and others
Complex Portal accession: CPX-25415